Organism: Ananas comosus
Source: PlantRegMap
Method: promoter scan with the factor's binding motif, no further support

Genes with the motif in their promoter (341):
Aco008513, Aco006041, Aco008275, Aco027083, Aco002723, Aco028485, Aco021967, Aco022653, Aco011094, Aco012721, Aco000332, Aco024194, Aco010095, Aco004538, Aco012228, Aco009425, Aco006266, Aco021528, Aco026373, Aco024872, Aco005327, Aco026858, Aco011805, Aco004014, Aco017042,
Aco008734, Aco029808, Aco022109, Aco006826, Aco000031, Aco011268, Aco031339, Aco005527, Aco007620, Aco019065, Aco029898, Aco020396, Aco021934, Aco019512, Aco012296, Aco011756, Aco022213, Aco001413, Aco005661, Aco023190, Aco023353, Aco015207, Aco010609, Aco016877, Aco027732,
Aco013524, Aco009226, Aco027321, Aco014970, Aco014348, Aco014455, Aco001153, Aco017360, Aco015595, Aco029271, Aco017350, Aco026570, Aco015238, Aco021500, Aco013861, Aco007321, Aco017345, Aco013967, Aco000636, Aco026511, Aco013628, Aco019258, Aco030086, Aco016279, Aco004175,
Aco019047, Aco022913, Aco015307, Aco021136, Aco001942, Aco000302, Aco013664, Aco024390, Aco002588, Aco016928, Aco018989, Aco030381, Aco016134, Aco013337, Aco026493, Aco010314, Aco003896, Aco012401, Aco002647, Aco009731, Aco015720, Aco028769, Aco001010, Aco006805, Aco024551,
Aco010753, Aco008690, Aco002828, Aco020672, Aco025574, Aco017472, Aco024647, Aco007937, Aco015087, Aco017391, Aco016046, Aco003874, Aco005938, Aco014013, Aco000809, Aco016456, Aco020921, Aco029481, Aco022945, Aco022718, Aco016586, Aco018122, Aco017829, Aco021401, Aco019019,
Aco013045, Aco030595, Aco022761, Aco012279, Aco007836, Aco023677, Aco006620, Aco006932, Aco014166, Aco007895, Aco007849, Aco007841, Aco003461, Aco000729, Aco006120, Aco013926, Aco030193, Aco024122, Aco001084, Aco013576, Aco019268, Aco005368, Aco028873, Aco024626, Aco025831,
Aco024064, Aco021305, Aco002349, Aco009941, Aco001037, Aco014207, Aco003936, Aco011465, Aco022016, Aco003907, Aco005437, Aco018836, Aco001586, Aco013755, Aco007462, Aco003107, Aco008026, Aco020025, Aco031647, Aco009325, Aco003040, Aco004277, Aco005125, Aco006045, Aco000731,
Aco030843, Aco002633, Aco031646, Aco004450, Aco025661, Aco005237, Aco024162, Aco007279, Aco018632, Aco002366, Aco000409, Aco007152, Aco009507, Aco023411, Aco003976, Aco025694, Aco008106, Aco009742, Aco007772, Aco018328, Aco022348, Aco005928, Aco001350, Aco002367, Aco016348,
Aco022152, Aco008592, Aco002516, Aco021369, Aco005158, Aco009406, Aco008722, Aco002484, Aco021266, Aco014273, Aco022693, Aco003625, Aco015197, Aco000859, Aco014633, Aco031352, Aco003785, Aco013488, Aco005982, Aco031404, Aco003534, Aco010653, Aco005310, Aco012548, Aco010331,
Aco018351, Aco007535, Aco028161, Aco021616, Aco011648, Aco014987, Aco012132, Aco017575, Aco008576, Aco009679, Aco007582, Aco029631, Aco028790, Aco018624, Aco001308, Aco003119, Aco014292, Aco016809, Aco006021, Aco013962, Aco016026, Aco002736, Aco006060, Aco009751, Aco011975,
Aco024628, Aco014069, Aco027928, Aco016854, Aco018018, Aco029809, Aco013620, Aco005741, Aco014676, Aco019302, Aco000471, Aco013966, Aco012976, Aco003793, Aco022859, Aco019069, Aco027238, Aco010334, Aco013519, Aco004400, Aco016024, Aco028927, Aco029730, Aco005293, Aco029460,
Aco008959, Aco013730, Aco025715, Aco029740, Aco013938, Aco014790, Aco015900, Aco009369, Aco011753, Aco012232, Aco024624, Aco010942, Aco003514, Aco002069, Aco014408, Aco029246, Aco006368, Aco000127, Aco004381, Aco010664, Aco031047, Aco008152, Aco019090, Aco001927, Aco007350,
Aco007492, Aco000327, Aco008807, Aco024578, Aco005695, Aco003510, Aco014047, Aco020892, Aco016604, Aco010123, Aco023171, Aco024504, Aco016583, Aco031832, Aco017882, Aco031471, Aco011022, Aco008299, Aco012501, Aco006660, Aco010002, Aco012131, Aco004034, Aco013308, Aco009421,
Aco031679, Aco010954, Aco026323, Aco020916, Aco023542, Aco005452, Aco006880, Aco013336, Aco029545, Aco006035, Aco010530, Aco011551, Aco012947, Aco003893, Aco020122, Aco015428

Regulon: Aco015964 targets
